D-xylose degradation in Aspergillus ochraceoroseus

Class: Carbohydrate metabolism. Proteins placed by automatic annotation (unreviewed entries).

Member: D-xylose reductase (NADH) (EC 1.1.1.430); D-xylose reductase [NAD(P)H] (EC 1.1.1.307); D-xylose reductase (NADPH) (EC 1.1.1.431). Genes: AOCH_004744 (A0A0F8VE31)
  xylitol + NAD(+) = D-xylose + NADH + H(+) [RHEA:27441]
  xylitol + NADP(+) = D-xylose + NADPH + H(+) [RHEA:27445]
